# Glycerolipid metabolism - Thermoflavifilum sp.
KEGG pathway theo00561
Organism: Thermoflavifilum sp. (Prokaryotes > Bacteria > Bacteroidota > Thermoflavifilum)
The steps and any description are KEGG's general ones. This genome's genes are matched to them by orthology.
Class: Metabolism > Lipid metabolism

Reactions
* 1-Acyl-sn-glycerol 3-phosphate => Phosphatidate. Phosphatidate + CoA <=> 1-Acyl-sn-glycerol 3-phosphate + Acyl-CoA (R02241, EC 2.3.1.51). Catalysed by 1-acyl-sn-glycerol-3-phosphate acyltransferase: IMW88_00685.
* Acyl phosphate + sn-Glycerol 3-phosphate => 1-Acyl-sn-glycerol 3-phosphate. Acyl phosphate + sn-Glycerol 3-phosphate <=> 1-Acyl-sn-glycerol 3-phosphate + Orthophosphate (R12241, EC 2.3.1.275). Catalysed by acyl phosphate:glycerol-3-phosphate acyltransferase: plsY (IMW88_01340).
* 1,2-Diacyl-sn-glycerol => Phosphatidate. ATP + 1,2-Diacyl-sn-glycerol <=> ADP + Phosphatidate (R02240, EC 2.7.1.107). Catalysed by diacylglycerol kinase (ATP): IMW88_05350.
* Digalactosyl-diacylglycerol => 1,2-Diacyl-3-beta-D-galactosyl-sn-glycerol. Digalactosyl-diacylglycerol + H2O <=> 1,2-Diacyl-3-beta-D-galactosyl-sn-glycerol + D-Galactose (R04470, EC 3.2.1.22). Catalysed by alpha-galactosidase: IMW88_03355.
* D-Glycerate => 2-Phospho-D-glycerate. D-Glycerate + ATP <=> 2-Phospho-D-glycerate + ADP (R08572, EC 2.7.1.165). Catalysed by glycerate 2-kinase: IMW88_11045.
* Glycerol <=> D-Glyceraldehyde. Glycerol + NADP+ <=> D-Glyceraldehyde + NADPH + H+ (R01041, EC 1.1.1.2). Catalysed by alcohol dehydrogenase (NADP+): IMW88_00410.
* Acyl-[acyl-carrier protein] => Acyl phosphate. Acyl-[acyl-carrier protein] + Orthophosphate <=> Acyl phosphate + Acyl-carrier protein (R12240, EC 2.3.1.274). Catalysed by phosphate acyltransferase: plsX (IMW88_10935).
